Thiamine diphosphate biosynthesis in Caballeronia glebae

Class: Cofactor biosynthesis. Proteins placed by automatic annotation (unreviewed entries).

Sub-pathway: 4-methyl-5-(2-phosphoethyl)-thiazole from 5-(2-hydroxyethyl)-4-methylthiazole
Step 1 of 1: hydroxyethylthiazole kinase (EC 2.7.1.50). Genes: thiM (AWB82_05550, A0A158CL78)
  5-(2-hydroxyethyl)-4-methylthiazole + ATP = 4-methyl-5-(2-phosphooxyethyl)-thiazole + ADP + H(+) [RHEA:24212]

Sub-pathway: thiamine phosphate from 4-amino-2-methyl-5-diphosphomethylpyrimidine and 4-methyl-5-(2-phosphoethyl)-thiazole
Step 1 of 1: thiamine phosphate synthase (EC 2.5.1.3). Genes: thiE (AWB82_03527, A0A158B517)
  4-methyl-5-(2-phosphooxyethyl)-thiazole + 4-amino-2-methyl-5-(diphosphooxymethyl)pyrimidine + H(+) = thiamine phosphate + diphosphate [RHEA:22328]
  2-[(2R,5Z)-2-carboxy-4-methylthiazol-5(2H)-ylidene]ethyl phosphate + 4-amino-2-methyl-5-(diphosphooxymethyl)pyrimidine + 2 H(+) = thiamine phosphate + CO2 + diphosphate [RHEA:47844]
  2-(2-carboxy-4-methylthiazol-5-yl)ethyl phosphate + 4-amino-2-methyl-5-(diphosphooxymethyl)pyrimidine + 2 H(+) = thiamine phosphate + CO2 + diphosphate [RHEA:47848]
Step 1 of 1: thiamine phosphate synthase (EC 2.5.1.3). Genes: thiE (AWB82_05549, A0A158CL85)
  2-[(2R,5Z)-2-carboxy-4-methylthiazol-5(2H)-ylidene]ethyl phosphate + 4-amino-2-methyl-5-(diphosphooxymethyl)pyrimidine + 2 H(+) = thiamine phosphate + CO2 + diphosphate [RHEA:47844]
  4-methyl-5-(2-phosphooxyethyl)-thiazole + 4-amino-2-methyl-5-(diphosphooxymethyl)pyrimidine + H(+) = thiamine phosphate + diphosphate [RHEA:22328]
  2-(2-carboxy-4-methylthiazol-5-yl)ethyl phosphate + 4-amino-2-methyl-5-(diphosphooxymethyl)pyrimidine + 2 H(+) = thiamine phosphate + CO2 + diphosphate [RHEA:47848]

Sub-pathway: thiamine diphosphate from thiamine phosphate
Step 1 of 1: thiamine-phosphate kinase (EC 2.7.4.16). Genes: thiL (AWB82_02373, A0A158AHQ4)
  thiamine phosphate + ATP = thiamine diphosphate + ADP [RHEA:15913]

Not placed at a step:
Member: phosphomethylpyrimidine synthase (EC 4.1.99.17). Genes: thiC (AWB82_05705, A0A158CQP0)
  5-amino-1-(5-phospho-beta-D-ribosyl)imidazole + S-adenosyl-L-methionine = 4-amino-2-methyl-5-(phosphooxymethyl)pyrimidine + CO + 5'-deoxyadenosine + formate + L-methionine + 3 H(+) [RHEA:24840]
Member: thiazole synthase (EC 2.8.1.10). Genes: thiG (AWB82_03526, A0A158B5U3)
  [ThiS sulfur-carrier protein]-C-terminal-Gly-aminoethanethioate + 2-iminoacetate + 1-deoxy-D-xylulose 5-phosphate = [ThiS sulfur-carrier protein]-C-terminal Gly-Gly + 2-[(2R,5Z)-2-carboxy-4-methylthiazol-5(2H)-ylidene]ethyl phosphate + 2 H2O + H(+) [RHEA:26297]
Other members. Genes: AWB82_05548 (A0A158CKZ0), AWB82_06728 (A0A158DGG4)
